Oxidative phosphorylation in Litoreibacter ascidiaceicola

Class: Energy metabolism. Proteins placed by automatic annotation (unreviewed entries).

Member: cytochrome-c oxidase (EC 7.1.1.9). Genes: SAMN05444273_101301 (A0A1M4T4G7), SAMN05444273_10389 (A0A1M4XA04)
  4 Fe(II)-[cytochrome c] + O2 + 8 H(+)(in) = 4 Fe(III)-[cytochrome c] + 2 H2O + 4 H(+)(out) [RHEA:11436]
Other members. Genes: SAMN05444273_10392 (A0A1M4X9M2)
